Pathway: Protein export - Candidatus Sneabacter namystus
KEGG pathway snay03060
Organism: Candidatus Sneabacter namystus (Prokaryotes > Bacteria > Alphaproteobacteria > Sneabacter)
The steps and any description are KEGG's general ones. This genome's genes are matched to them by orthology.
Only part of this genome's gene assignments is listed here.
Class: Genetic Information Processing > Folding, sorting and degradation

## Genes
- secA (FZC37_02715): preprotein translocase subunit SecA [K03070; EC 7.4.2.8]
- secB (FZC37_00350): preprotein translocase subunit SecB [K03071]
- secE (FZC37_02265): preprotein translocase subunit SecE [K03073]
- secF (FZC37_01700): preprotein translocase subunit SecF [K03074]
- secG (FZC37_01125): preprotein translocase subunit SecG [K03075]
- secY (FZC37_00945): preprotein translocase subunit SecY [K03076]
- lepB (FZC37_00465): signal peptidase I [K03100; EC 3.4.21.89]
- lspA (FZC37_02655): signal peptidase II [K03101; EC 3.4.23.36]
- yajC (FZC37_01520): preprotein translocase subunit YajC [K03210]
- yidC (FZC37_00615): YidC/Oxa1 family membrane protein insertase [K03217]
